Organism: Cucumis sativus L.
Source: MapMan bin assignment (PLAZA 5.0)

Genes assigned to this bin (1):
- CsaV3_4G006000

MapMan bin: Redox homeostasis > glutathione-based redox regulation > glutathione S-transferase activities > class theta glutathione S-transferase
Identifier: 10.3.3.2
Parent bin: Redox homeostasis > glutathione-based redox regulation > glutathione S-transferase activities
